EMBL GEMs Marinobacter hydrocarbonoclasticus ATCC 49840: Lipopolysaccharide Biosynthesis / Recycling
Organism: Marinobacter hydrocarbonoclasticus ATCC 49840
23 reactions and 16 genes.
The model file names no subsystems; reactions are grouped by the subsystem or pathway that their identifiers have in BiGG, VMH, KEGG or MetaCyc, so a group may be only a fragment of its pathway.

- D-Arabinose 5-phosphate + H2O + Phosphoenolpyruvate -> 3-Deoxy-D-manno-octulosonate 8-phosphate + Phosphate in the cytosol. 3-deoxy -D-manno-octulosonic -acid 8-phosphate synthase (EC 2.5.1.55), encoded by kdsA [WP_014421918_1].
- H2O + 3-Deoxy-D-manno-octulosonate 8-phosphate -> 3-Deoxy-D-manno-2-octulosonate + Phosphate in the cytosol. 3-deoxy-manno-octulosonate-8-phosphatase (EC 3.1.3.45), encoded by MARHY_RS12375 [WP_014422104_1].
- CTP + 3-Deoxy-D-manno-2-octulosonate -> CMP-3-deoxy-D-manno-octulosonate + Diphosphate in the cytosol. 3-deoxy-manno-octulosonate cytidylyltransferase (EC 2.7.7.38), encoded by kdsB [WP_014421244_1].
- CMP-3-deoxy-D-manno-octulosonate + 2,3,2'3'-Tetrakis(beta-hydroxymyristoyl)-D-glucosaminyl-1,6-beta-D-glucosamine 1,4'-bisphosphate -> CMP + H+ + KDO-lipid IV(A) in the cytosol. 3-deoxy-D-manno-octulosonic acid transferase (EC 2.4.99.12), encoded by waaA [WP_014420549_1].
- CMP-3-deoxy-D-manno-octulosonate + KDO-lipid IV(A) -> CMP + H+ + KDO(2)-lipid IV(A) in the cytosol. 3-deoxy-D-manno-octulosonic acid transferase (EC 2.4.99.13), encoded by waaA [WP_014420549_1].
- Dodecanoyl-ACP (n-C12:0ACP) + KDO(2)-lipid IV(A) -> Acyl carrier protein + KDO(2)-lipid IV(A) with laurate in the cytosol. Endotoxin Synthesis (lauroyl transferase) (EC 2.3.1.241), encoded by MARHY_RS03185 [WP_014420542_1] or lpxL [WP_081496549_1].
- (R)-3-Hydroxytetradecanoyl-[acyl-carrier protein] + UDP-N-acetyl-D-glucosamine <-> Acyl carrier protein + UDP-3-O-(3-hydroxytetradecanoyl)-N-acetylglucosamine in the cytosol. UDP-N-acetylglucosamine acyltransferase (EC 2.3.1.129), encoded by lpxA [WP_011785995_1] or (acpP [WP_008938713_1] and lpxA [WP_011785995_1]).
- H2O + UDP-3-O-(3-hydroxytetradecanoyl)-N-acetylglucosamine -> Acetate + UDP-3-O-(3-hydroxytetradecanoyl)-D-glucosamine in the cytosol. UDP-3-O-acetylglucosamine deacetylase (EC 3.5.1.108), encoded by lpxC [WP_011785905_1].
- (R)-3-Hydroxytetradecanoyl-[acyl-carrier protein] + UDP-3-O-(3-hydroxytetradecanoyl)-D-glucosamine -> Acyl carrier protein + H+ + UDP-2,3-bis(3-hydroxytetradecanoyl)glucosamine in the cytosol. UDP-3-O-(3-hydroxymyristoyl)glucosamine acyltransferase (EC 2.3.1.191), encoded by lpxD [WP_011785997_1].
- 2,3-Bis(3-hydroxytetradecanoyl)-beta-D-glucosaminyl 1-phosphate + UDP-2,3-bis(3-hydroxytetradecanoyl)glucosamine -> H+ + Lipid A Disaccharide + UDP in the cytosol. Lipid A disaccaride synthase (EC 2.4.1.182), encoded by lpxB [WP_014421991_1].
- ATP + Lipid A Disaccharide -> ADP + H+ + 2,3,2'3'-Tetrakis(beta-hydroxymyristoyl)-D-glucosaminyl-1,6-beta-D-glucosamine 1,4'-bisphosphate in the cytosol. Tetraacyldisaccharide 4'kinase (EC 2.7.1.130), encoded by lpxK [WP_014421242_1].
- H2O + UDP-2,3-bis(3-hydroxytetradecanoyl)glucosamine -> 2 H+ + 2,3-Bis(3-hydroxytetradecanoyl)-beta-D-glucosaminyl 1-phosphate + UMP in the cytosol. UDP-sugar hydrolase (EC 3.6.1.54), encoded by MARHY_RS00645 [WP_014420119_1] or lpxH [WP_014421150_1].
- KDO(2)-lipid IV(A) with laurate + Myristoyl-ACP (n-C14:0ACP) -> Acyl carrier protein + KDO(2)-lipid (A) in the cytosol. Endotoxin Synthesis (myristoyl transferase) (EC 2.3.1.243), no gene assigned.
- ATP [cytosol] + H2O [cytosol] + KDO(2)-lipid (A) [cytosol] -> ADP [cytosol] + H+ [cytosol] + Phosphate [cytosol] + KDO(2)-lipid (A) [periplasm]. Lipid A transport via ABC system (periplasm), encoded by MARHY_RS00040 [WP_014420002_1] or MARHY_RS04975 [WP_014420815_1].
- KDO(2)-lipid (A) [periplasm] -> KDO(2)-lipid (A) [extracellular space]. Lipid A transport via vector (periplasm to extracellular), no gene assigned.
- Cis-hexadec-9-enoyl-[acyl-carrier protein] (n-C16:1) + KDO(2)-lipid IV(A) -> Acyl carrier protein + KDO(2)-lipid IV(A) with palmitoleoyl in the cytosol. Endotoxin Synthesis (palmitoleoyl ACP), encoded by lpxL [WP_081496549_1].
- KDO(2)-lipid IV(A) with palmitoleoyl + Myristoyl-ACP (n-C14:0ACP) -> Acyl carrier protein + Cold adapted KDO(2)-lipid (A) in the cytosol. Endotoxin Synthesis (myristoyl transferase), no gene assigned.
- ATP [cytosol] + H2O [cytosol] + Cold adapted KDO(2)-lipid (A) [cytosol] -> ADP [cytosol] + H+ [cytosol] + Phosphate [cytosol] + Cold adapted KDO(2)-lipid (A) [periplasm]. Lipid (cold) A transport via ABC system (periplasm), encoded by MARHY_RS00040 [WP_014420002_1] or MARHY_RS04975 [WP_014420815_1].
- Cold adapted KDO(2)-lipid (A) [periplasm] -> Cold adapted KDO(2)-lipid (A) [extracellular space]. Cold lipid A transport via vector (periplasm to extracellular), no gene assigned.
- Undecaprenyl phosphate + UDPgalactose -> UMP + Undecaprenyl-diphosphate-galactose in the cytosol. Galactosyltransferase LPS O antigen biosynthesis, no gene assigned.
- DTDP-L-rhamnose + Undecaprenyl-diphosphate-galactose -> DTDP + H+ + Undecaprenyl-diphosphate-galactose-rhamnose in the cytosol. Rhamnosyl transferase LPS O antigen biosynthesis, no gene assigned.
- GDP-D-mannose + Undecaprenyl-diphosphate-galactose-rhamnose -> GDP + H+ + Undecaprenyl-diphosphate-galactose-rhamnose-mannose in the cytosol. Mannosyl transferase LPS O antigen biosynthesis, no gene assigned.
- Undecaprenyl-diphosphate-galactose-rhamnose-mannose + CDP-abequose -> CDP + H+ + Undecaprenyl diphosphate galactose-rhamnose-mannose-abequose in the cytosol. Abequosyl transferase LPS O antigen biosynthesis, no gene assigned.